Dopamine biosynthesis in Ceratitis capitata

Class: Catecholamine biosynthesis. Proteins placed by automatic annotation (unreviewed entries).

Other members. Genes: TY3H (W8BHQ1), CCAP1982_LOCUS14938 (A0A811V4S5)
